Polypeptide chain elongation in Bartonella clarridgeiae 73

Class: Protein biosynthesis. Proteins placed by automatic annotation (unreviewed entries).

Other members. Genes: efp (BARCL_1224, E6YJ58)
